RNA biosynthesis > RNA polymerase II-dependent transcription > transcription co-activation > TFIId complex
Avicennia marina, MapMan bin assignment (PLAZA 5.0)

Identifier: 15.3.4.2
Parent bin: RNA biosynthesis > RNA polymerase II-dependent transcription > transcription co-activation
Child terms with annotated genes: RNA biosynthesis > RNA polymerase II-dependent transcription > transcription co-activation > TFIId complex > TATA-box-binding component (2); RNA biosynthesis > RNA polymerase II-dependent transcription > transcription co-activation > TFIId complex > component TAF15 (1); RNA biosynthesis > RNA polymerase II-dependent transcription > transcription co-activation > TFIId complex > component HAF/TAF1 (1); RNA biosynthesis > RNA polymerase II-dependent transcription > transcription co-activation > TFIId complex > component TAF2 (1); RNA biosynthesis > RNA polymerase II-dependent transcription > transcription co-activation > TFIId complex > component TAF4 (1); RNA biosynthesis > RNA polymerase II-dependent transcription > transcription co-activation > TFIId complex > component TAF7 (1); RNA biosynthesis > RNA polymerase II-dependent transcription > transcription co-activation > TFIId complex > component TAF8 (4); RNA biosynthesis > RNA polymerase II-dependent transcription > transcription co-activation > TFIId complex > component TAF11 (1); RNA biosynthesis > RNA polymerase II-dependent transcription > transcription co-activation > TFIId complex > component SPT3/TAF13 (1); RNA biosynthesis > RNA polymerase II-dependent transcription > transcription co-activation > TFIId complex > component TAF14 (2)

RNA biosynthesis > RNA polymerase II-dependent transcription > transcription co-activation > TFIId complex > TATA-box-binding component (2):
MSTRG.20933 MSTRG.18035

RNA biosynthesis > RNA polymerase II-dependent transcription > transcription co-activation > TFIId complex > component TAF15 (1):
MSTRG.26597

RNA biosynthesis > RNA polymerase II-dependent transcription > transcription co-activation > TFIId complex > component HAF/TAF1 (1):
MSTRG.16613

RNA biosynthesis > RNA polymerase II-dependent transcription > transcription co-activation > TFIId complex > component TAF2 (1):
- MSTRG.5865

RNA biosynthesis > RNA polymerase II-dependent transcription > transcription co-activation > TFIId complex > component TAF4 (1):
MSTRG.24365

RNA biosynthesis > RNA polymerase II-dependent transcription > transcription co-activation > TFIId complex > component TAF7 (1):
- MSTRG.18872

RNA biosynthesis > RNA polymerase II-dependent transcription > transcription co-activation > TFIId complex > component TAF8 (4):
MSTRG.10319, MSTRG.13291, MSTRG.3360, MSTRG.15445

RNA biosynthesis > RNA polymerase II-dependent transcription > transcription co-activation > TFIId complex > component TAF11 (1):
- MSTRG.22399

RNA biosynthesis > RNA polymerase II-dependent transcription > transcription co-activation > TFIId complex > component SPT3/TAF13 (1):
- MSTRG.21673

RNA biosynthesis > RNA polymerase II-dependent transcription > transcription co-activation > TFIId complex > component TAF14 (2):
- MSTRG.20025
- MSTRG.2704
